Organism: Parvibacter caecicola. Proteins placed by automatic annotation (unreviewed entries).

Sub-pathway: IMP from hypoxanthine
Step 1 of 1: hypoxanthine phosphoribosyltransferase (EC 2.4.2.8). Genes: hpt (E5982_05395, A0A3N0ABR2)
  IMP + diphosphate = hypoxanthine + 5-phospho-alpha-D-ribose 1-diphosphate [RHEA:17973]
  GMP + diphosphate = guanine + 5-phospho-alpha-D-ribose 1-diphosphate [RHEA:25424]

Pathway: IMP biosynthesis via salvage pathway (purine metabolism) in Parvibacter caecicola.
